Pyrroloquinoline quinone biosynthesis in Ditibartonella apihabitans

Class: Cofactor biosynthesis. Proteins placed by automatic annotation (unreviewed entries).

Member: pyrroloquinoline-quinone synthase (EC 1.3.3.11). Genes: pqqC (BBC0178_014550, A0A1U9MC69)
  6-(2-amino-2-carboxyethyl)-7,8-dioxo-1,2,3,4,7,8-hexahydroquinoline-2,4-dicarboxylate + 3 O2 = pyrroloquinoline quinone + 2 H2O2 + 2 H2O + H(+) [RHEA:10692]
Member: PqqA peptide cyclase (EC 1.21.98.4). Genes: pqqE (BBC0178_014570, A0A1U9MBM9)
  [PQQ precursor protein] + S-adenosyl-L-methionine = E-Y cross-linked-[PQQ precursor protein] + 5'-deoxyadenosine + L-methionine + H(+) [RHEA:56836]
Other members. Genes: BBC0178_014560 (A0A1U9MBS0), pqqB (BBC0178_014540, A0A1U9MCA1)
